GMP biosynthesis in Deinococcus irradiatisoli

Class: Purine metabolism. Proteins placed by automatic annotation (unreviewed entries).

Sub-pathway: GMP from XMP (L-Gln route)
Step 1 of 1: GMP synthase (glutamine-hydrolyzing) (EC 6.3.5.2). Genes: guaA (DKM44_05995, A0A2Z3JN39)
  XMP + L-glutamine + ATP + H2O = GMP + L-glutamate + AMP + diphosphate + 2 H(+) [RHEA:11680]
